DNA replication - Chloroflexus aggregans
KEGG pathway cag03030
Organism: Chloroflexus aggregans (Prokaryotes > Bacteria > Chloroflexota > Chloroflexus)
Projected from a reference pathway through KEGG orthologs, so not all of it need apply to this organism.
Class: Genetic Information Processing > Replication and repair

A complex network of interacting proteins and enzymes is required for DNA replication. Generally, DNA replication follows a multistep enzymatic pathway. At the DNA replication fork, a DNA helicase (DnaB or MCM complex) precedes the DNA synthetic machinery and unwinds the duplex parental DNA in cooperation with the SSB or RPA. On the leading strand, replication occurs continuously in a 5 to 3 direction, whereas on the lagging strand, DNA replication occurs discontinuously by synthesis and joining of short Okazaki fragments. In prokaryotes, the leading strand replication apparatus consists of a DNA polymerase (pol III core), a sliding clamp (beta), and a clamp loader (gamma delta complex). The DNA primase (DnaG) is needed to form RNA primers. Normally, during replication of the lagging-strand DNA template, an RNA primer is removed either by an RNase H or by the 5 to 3 exonuclease activity of DNA pol I, and the DNA ligase joins the Okazaki fragments. In eukaryotes, three DNA polymerases (alpha, delta, and epsilon) have been identified. DNA primase forms a permanent complex with DNA polymerase alpha. PCNA and RFC function as a clamp and a clamp loader. FEN 1 and RNase H1 remove the RNA from the Okazaki fragments and DNA ligase I joins the DNA.

Genes:
Cagg_3660: DNA ligase (NAD+) [K01972; EC 6.5.1.2]
Cagg_2003: replicative DNA helicase [K02314; EC 5.6.2.3]
Cagg_0315: DNA primase [K02316; EC 2.7.7.101]
Cagg_3590: DNA polymerase I [K02335; EC 2.7.7.7]
Cagg_2499: DNA polymerase III subunit alpha [K02337; EC 2.7.7.7]
Cagg_0019: DNA polymerase III subunit beta [K02338; EC 2.7.7.7]
Cagg_2973: DNA polymerase III subunit delta [K02340; EC 2.7.7.7]
Cagg_2589: DNA polymerase III subunit delta' [K02341; EC 2.7.7.7]
Cagg_3199: DNA polymerase III subunit gamma/tau [K02343; EC 2.7.7.7]
Cagg_1906: ribonuclease HI [K03469; EC 3.1.26.4]
Cagg_1844: ribonuclease HII [K03470; EC 3.1.26.4]
